Photosynthesis > photophosphorylation > linear electron flow > ferredoxin electron carrier activities > NADP-reduction-targeted ferredoxin (Fd)
Brassica napus, MapMan bin assignment (PLAZA 5.0)

Identifier: 1.1.5.1.1
Parent bin: Photosynthesis > photophosphorylation > linear electron flow > ferredoxin electron carrier activities

Genes assigned to this bin (16):
C01p37530, A08p33710, C04p24080, A03p26560, A06p07730, A04p20980, A03p68820, C04p25790, A07p18260, C05p09310, C09p21010, A01p29720, A10p27490, C04p56770, A09p16970, C03p31820
